# IL27
Organism: Sus scrofa
Protein name: Interleukin-27 subunit alpha

Receptors in cell-cell communication lists:
- IL27RA: listed by ConnectomeDB2025; inferred from the human pair; PMID 12121660
- IL6ST: listed by ConnectomeDB2025; inferred from the human pair; PMID 21057510